External stimuli response > temperature > heat response > cytosolic chaperone (Hsp101)
Magnolia biondii, MapMan bin assignment (PLAZA 5.0)

Identifier: 26.4.2.3
Parent bin: External stimuli response > temperature > heat response

Genes assigned to this bin (1):
- MBI07_g34676_MAGBIO
